Selenocysteinyl-tRNA(Sec) biosynthesis in Corynebacterium pseudopelargi

Class: Aminoacyl-tRNA biosynthesis. Proteins placed by automatic annotation (unreviewed entries).

Sub-pathway: L-seryl-tRNA(Sec) from L-serine and tRNA(Sec)
Step 1 of 1: serine--tRNA ligase (EC 6.1.1.11). Genes: serS (CPPEL_00800, A0A3G6IUL7)
  tRNA(Sec) + L-serine + ATP = L-seryl-tRNA(Sec) + AMP + diphosphate + H(+) [RHEA:42580]
  tRNA(Ser) + L-serine + ATP = L-seryl-tRNA(Ser) + AMP + diphosphate + H(+) [RHEA:12292]
